One subsystem of EMBL GEMs Croceicoccus pelagius Ery9, a genome-scale metabolic model of Croceicoccus pelagius Ery9: 10 reactions and 11 genes.
The model file names no subsystems; reactions are grouped by the subsystem or pathway that their identifiers have in BiGG, VMH, KEGG or MetaCyc, so a group may be only a fragment of its pathway.

reaction | equation | compartment | EC | gene rule | PMID
Oxoglutarate dehydrogenase (dihydrolipoamide S-succinyltransferase) | CoA + S Succinyldihydrolipoamide → Succinyl-CoA + Dihydrolipoamide | cytosol | 2.3.1.61 | WP_066763122.1 or WP_066765630.1 | -
Succinyl-CoA synthetase (ADP-forming) | ATP + CoA + Succinate ⇌ ADP + Phosphate + Succinyl-CoA | cytosol | 6.2.1.5 | WP_066765633.1 and WP_066766792.1 | -
Fumarase | Fumarate + H2O ⇌ L-Malate | cytosol | 4.2.1.2 | WP_066761203.1 or WP_066764570.1 | -
Malate dehydrogenase | L-Malate + NAD+ ⇌ H+ + NADH + Oxaloacetate | cytosol | 1.1.1.37 | WP_066765636.1 | -
Citrate synthase | Acetyl-CoA + H2O + Oxaloacetate → Citrate + CoA + H+ | cytosol | 2.3.3.3 | WP_066761987.1 | -
Aconitase | Citrate ⇌ Isocitrate | cytosol | 4.2.1.3 | WP_066764614.1 | -
Aconitase (half-reaction B, Isocitrate hydro-lyase) | Cis-Aconitate + H2O ⇌ Isocitrate | cytosol | 4.2.1.3 | WP_066764614.1 | -
Isocitrate dehydrogenase (NADP) | Isocitrate + NADP+ ⇌ 2-Oxoglutarate + CO2 + NADPH | cytosol | 1.1.1.42 | WP_066765696.1 | -
Aconitase (half-reaction A, Citrate hydro-lyase) | Citrate ⇌ Cis-Aconitate + H2O | cytosol | 4.2.1.3 | WP_066764614.1 | -
Citrate lyase | Citrate → Acetate + Oxaloacetate | cytosol | 4.1.3.6 | WP_066765144.1 | -

Genes: WP_066764614.1, WP_066763122.1, WP_066765630.1, WP_066765144.1, WP_066761987.1, WP_066761203.1, WP_066764570.1, WP_066765696.1, WP_066765636.1, WP_066765633.1, WP_066766792.1

Subsystem: Citric Acid Cycle